L-lysine biosynthesis via DAP pathway in Haloarcula pellucida

Class: Amino-acid biosynthesis. Proteins placed by automatic annotation (unreviewed entries).

Sub-pathway: (S)-tetrahydrodipicolinate from L-aspartate
Step 1 of 4: aspartate kinase (EC 2.7.2.4). Genes: GCM10009030_37560 (A0A830GQI3)
  L-aspartate + ATP = 4-phospho-L-aspartate + ADP [RHEA:23776]
Step 3 of 4: 4-hydroxy-tetrahydrodipicolinate synthase (EC 4.3.3.7). Genes: dapA (GCM10009030_02560, A0A830GG35)
  L-aspartate 4-semialdehyde + pyruvate = (2S,4S)-4-hydroxy-2,3,4,5-tetrahydrodipicolinate + H2O + H(+) [RHEA:34171]
Step 4 of 4: 4-hydroxy-tetrahydrodipicolinate reductase (EC 1.17.1.8). Genes: dapB (GCM10009030_02550, A0A830GFW2)
  (S)-2,3,4,5-tetrahydrodipicolinate + NAD(+) + H2O = (2S,4S)-4-hydroxy-2,3,4,5-tetrahydrodipicolinate + NADH + H(+) [RHEA:35323]
  (S)-2,3,4,5-tetrahydrodipicolinate + NADP(+) + H2O = (2S,4S)-4-hydroxy-2,3,4,5-tetrahydrodipicolinate + NADPH + H(+) [RHEA:35331]

Sub-pathway: L-lysine from DL-2,6-diaminopimelate
Step 1 of 1: diaminopimelate decarboxylase (EC 4.1.1.20). Genes: lysA (GCM10009030_02520, A0A830GGU9)
  meso-2,6-diaminopimelate + H(+) = L-lysine + CO2 [RHEA:15101]
